biotin-carboxyl carrier protein assembly

Organism: Physcomitrella patens
Source: MossCyc enzyme list, placed on PMN pathways by enzyme name (computationally predicted pathway/genome database)

Reactions in order:
1. a [biotin carboxyl-carrier protein]-L-lysine + biotin + ATP => diphosphate + AMP + a [biotin carboxyl-carrier protein]-N6-biotinyl-L-lysine + H+ (EC 6.3.4.15; BIOTINLIG-RXN)
   enzyme: biotin-[acetyl-CoA-carboxylase] ligase, encoded by Pp3c9_4090
2. 2 [biotin carboxyl-carrier protein]-N6-biotinyl-L-lysine => a [biotin carboxyl-carrier-protein dimer]-N6-biotinyl-L-lysine (RXN-7101; spontaneous)
3. a [biotin carboxyl-carrier-protein dimer]-N6-biotinyl-L-lysine + hydrogen carbonate + ATP => phosphate + a [carboxyl-carrier protein dimer]-N6-carboxybiotinyl-L-lysine + ADP + H+ (EC 6.3.4.14; BIOTIN-CARBOXYL-RXN)
   enzyme: biotin carboxylase, encoded by Pp3c13_14480, Pp3c8_7820, Pp3c8_7840, Pp3c4_17500, Pp3c24_4640, Pp3c24_4650, Pp3c3_15800
   follows step 4
4. acetyl-CoA + a [carboxyl-carrier protein dimer]-N6-carboxybiotinyl-L-lysine => malonyl-CoA + a [biotin carboxyl-carrier-protein dimer]-N6-biotinyl-L-lysine (EC 2.1.3.15; RXN0-5055)
   no enzyme is linked to this step in the database

Genes (8): Pp3c9_4090, Pp3c13_14480, Pp3c8_7820, Pp3c8_7840, Pp3c4_17500, Pp3c24_4640, Pp3c24_4650, Pp3c3_15800

Identifier: PWY0-1264
Synonyms: BCCP assembly; [biotin-carboxyl carrier protein]
Pathway class: Generation of Precursor Metabolites and Energy
Linked pathways: acetyl-CoA -> pyruvate decarboxylation to acetyl CoA; malonyl-CoA -> fatty acid biosynthesis initiation I
Evidence in the reference record: experimental

Summary (from the reference record of this pathway):
General Background Biotin-dependent carboxylases constitute a group of enzymes with many common features in structure and mechanism. These enzymes have been identified in prokaryotic and eukaryotic organisms. Some members of this family include acetyl-CoA carboxylase, propionyl-CoA carboxylase, pyruvate decarboxylase and the Propionibacterium freudenreichii transcarboxylase [PMID 8366018]. These enzymes are involved in various metabolic reactions such as lipogenesis, gluconeogenesis, and amino acid metabolism. Another group of bioin-dependent enzymes are the decarboxylases mediating sodium transport [PMID 2896195] (for an example, see biotin-dependent malonate decarboxylase from Malonomonas rubra). The different biotin-dependent enzymes have different architectures in different organisms. For example, eukaryotic acetyl-CoA carboxylases contain three functional modules in one large polypeptide (biotin carboxylase/biotin-carboxyl-carrier protein/carboxyltransferase), eukaryotic propionyl-CoA-carboxylases and bifunctional acetyl/propionyl-CoA carboxylases of Mycobacteria are composed of a coupled biotin carboxylase/biotin-carboxyl-carrier protein polypeptide and separate carboxyltransferase proteins, while all the subunits of Escherichia coli acetyl-CoA carboxylase exist as single proteins [PMID 8102604, 7909542, 8772169]. About This Pathway The enzyme acetyl-CoA carboxylase is one of the key enzymes in the biosynthesis of fatty acids (see superpathway of fatty acid biosynthesis initiation (E. coli)). The Escherichia coli K-12 enzyme complex is composed of two catalytic units and one carrier protein, encoded by four different genes. The catalytic units are biotin carboxylase (BC), a homodimer encoded by the accC gene, and acetyl-CoA carboxylase (ACCT), an α2β2 tetramer, encoded by the accA and accD genes. The carrier protein is the biotin carboxyl carrier protein (BCCP), a homodimer encoded by the accB gene. The BCCP monomer is biotinylated by the enzyme biotin-[acetyl-CoA-carboxylase] ligase. Following dimerization of the biotinylated monomers, biotin carboxylase (BC) catalyzes the addition of CO2 to the carrier protein dimer, forming a carboxylated-biotinylated [BCCP dimer] (carboxy-BCCP). a carboxylated-biotinylated [BCCP dimer] in turn is the substrate for ACCT, which transfers the carboxy group to acetyl-CoA, resulting in the formation of malonyl-CoA and the regeneration of biotin carboxyl carrier protein (dimer). Both biotinylation and carboxylation of the carrier protein require ATP, while the last step, transfer of the carboxy group to acetyl-CoA, does not [PMID 15749055]. The pathway has been summarized by the EC reaction 6.4.1.2, as follows: ATP + acetyl-CoA + hydrogencarbonate → malonyl-CoA + ADP + phosphate + H+
